A KEGG organism pathway
Organism: Nitrospirillum viridazoti (Prokaryotes > Bacteria > Alphaproteobacteria > Nitrospirillum)
Derived from the reference map by orthology, which does not show that the pathway is active here.

[Reaction sequence 1]
Step 1: Acetyl-CoA <=> Acetyl phosphate. Acetyl-CoA + Orthophosphate <=> CoA + Acetyl phosphate (R00230, EC 2.3.1.8). Catalysed by phosphate acetyltransferase: Y958_15930.
Step 2: Acetyl phosphate <=> Acetate. ATP + Acetate <=> ADP + Acetyl phosphate (R00315, EC 2.7.2.1). Catalysed by acetate kinase: Y958_15925.

[Reaction sequence 2 (genes listed for only part of it)]
Step 1: Acetyl-CoA => Pyruvate. Reaction R01196 or R10866. No gene is listed for this step.
Step 2: Pyruvate => Phosphoenolpyruvate. ATP + Pyruvate + Orthophosphate <=> AMP + Phosphoenolpyruvate + Diphosphate (R00206, EC 2.7.9.1). Catalysed by pyruvate, orthophosphate dikinase: Y958_21615.
Step 3: Phosphoenolpyruvate => Oxaloacetate. Orthophosphate + Oxaloacetate <=> H2O + Phosphoenolpyruvate + CO2 (R00345, EC 4.1.1.31). Catalysed by phosphoenolpyruvate carboxylase: Y958_16910.
Step 4: Oxaloacetate => (S)-Malate. (S)-Malate + NAD+ <=> Oxaloacetate + NADH + H+ (R00342, EC 1.1.1.37). Catalysed by malate dehydrogenase: mdh (Y958_10830), Y958_16915.
Step 5: (S)-Malate <=> Fumarate. (S)-Malate <=> Fumarate + H2O (R01082, EC 4.2.1.2). Catalysed by fumarate hydratase, class I: Y958_23290; fumarate hydratase, class II: fumC (Y958_09920).
Step 6: Fumarate <=> Succinate. Quinone + Succinate <=> Hydroquinone + Fumarate (R02164, EC 1.3.5.1). Catalysed by succinate dehydrogenase flavoprotein subunit: Y958_10920; succinate dehydrogenase iron-sulfur subunit: Y958_10925; succinate dehydrogenase cytochrome b subunit: sdhC (Y958_10910); succinate dehydrogenase membrane anchor subunit: sdhD (Y958_10915).
Step 7: Succinate => Succinyl-CoA. ATP + Succinate + CoA <=> ADP + Orthophosphate + Succinyl-CoA (R00405, EC 6.2.1.5). Catalysed by succinyl-CoA synthetase alpha subunit: Y958_10820; succinyl-CoA synthetase beta subunit: Y958_10825.
Step 8: Succinyl-CoA => 2-Oxoglutarate. Reaction R01197. No gene is listed for this step.
Step 9: 2-Oxoglutarate => Isocitrate. Isocitrate + NADP+ <=> 2-Oxoglutarate + CO2 + NADPH + H+ (R00267, EC 1.1.1.42). Catalysed by isocitrate dehydrogenase: icd (Y958_06140), Y958_06150.
Step 10: Isocitrate => cis-Aconitate. Isocitrate <=> cis-Aconitate + H2O (R01900, EC 4.2.1.3). Catalysed by aconitate hydratase A / 2-methylisocitrate dehydratase: acnA (Y958_01255).
Step 11: cis-Aconitate => Citrate. Citrate <=> cis-Aconitate + H2O (R01325, EC 4.2.1.3). Catalysed by aconitate hydratase A / 2-methylisocitrate dehydratase: acnA.
Step 12: Citrate => (3S)-Citryl-CoA. Reaction R01322. No gene is listed for this step.
Step 13: (3S)-Citryl-CoA => Oxaloacetate + Acetyl-CoA. Reaction R00354. No gene is listed for this step.

[Further reactions]
  Acetyl-CoA => Malonyl-CoA. ATP + Acetyl-CoA + HCO3- <=> ADP + Orthophosphate + Malonyl-CoA (R00742, EC 6.4.1.2). Catalysed by acetyl-CoA carboxylase, biotin carboxylase subunit: accC (Y958_14030); acetyl-CoA carboxylase carboxyl transferase subunit alpha: Y958_01165; acetyl-CoA carboxylase carboxyl transferase subunit beta: Y958_13420; acetyl-CoA carboxylase biotin carboxyl carrier protein: accB (Y958_14035).
  (S)-Methylmalonyl-CoA => (R)-Methylmalonyl-CoA. (R)-Methylmalonyl-CoA <=> (S)-Methylmalonyl-CoA (R02765, EC 5.1.99.1). Catalysed by methylmalonyl-CoA/ethylmalonyl-CoA epimerase: mce (Y958_18945).
  (R)-Methylmalonyl-CoA <=> Succinyl-CoA (R00833, EC 5.4.99.2). Catalysed by methylmalonyl-CoA mutase: Y958_17715.
  Acetoacetyl-CoA => Acetyl-CoA. 2 Acetyl-CoA <=> CoA + Acetoacetyl-CoA (R00238, EC 2.3.1.9). Catalysed by acetyl-CoA C-acetyltransferase: Y958_04340, Y958_11770, Y958_14600, Y958_16425.
  10-Formyltetrahydrofolate => 5,10-Methenyltetrahydrofolate. 5,10-Methenyltetrahydrofolate + H2O <=> 10-Formyltetrahydrofolate + H+ (R01655, EC 3.5.4.9). Catalysed by methylenetetrahydrofolate dehydrogenase (NADP+) / methenyltetrahydrofolate cyclohydrolase: Y958_25320.
  5,10-Methenyltetrahydrofolate => 5,10-Methylenetetrahydrofolate. 5,10-Methylenetetrahydrofolate + NADP+ <=> 5,10-Methenyltetrahydrofolate + NADPH (R01220, EC 1.5.1.5). Catalysed by methylenetetrahydrofolate dehydrogenase (NADP+) / methenyltetrahydrofolate cyclohydrolase: Y958_25320.
  5,10-Methylenetetrahydrofolate => 5-Methyltetrahydrofolate. 5-Methyltetrahydrofolate + NAD+ <=> 5,10-Methylenetetrahydrofolate + NADH + H+ (R07168, EC 1.5.1.54). Catalysed by methylenetetrahydrofolate reductase (NADH): metF (Y958_04155).
  Acetate => Acetyl-CoA. ATP + Acetate + CoA <=> AMP + Diphosphate + Acetyl-CoA (R00235, EC 6.2.1.1). Catalysed by acetyl-CoA synthetase: acs (Y958_02065).

[Compounds on the reference map, across all species]
CO2; Pyruvate; Acetyl-CoA; 2-Oxoglutarate; Acetate; Oxaloacetate; Succinate; Glyoxylate; Formate; Phosphoenolpyruvate; Malonyl-CoA; Succinyl-CoA; Propanoyl-CoA; Tetrahydrofolate; Fumarate; 5,10-Methylenetetrahydrofolate; (S)-Malate; Citrate; 3-Oxopropanoate; Acetyl phosphate; Succinate semialdehyde; 10-Formyltetrahydrofolate; CO; HCO3-; Isocitrate; Acetoacetyl-CoA; cis-Aconitate; 5-Methyltetrahydrofolate; 5,10-Methenyltetrahydrofolate; (3S)-Citryl-CoA; (S)-Methylmalonyl-CoA; Crotonoyl-CoA; Propenoyl-CoA; 4-Hydroxybutanoic acid; (3S)-Citramalyl-CoA; 3-Hydroxypropanoate; (S)-3-Hydroxybutanoyl-CoA; (R)-Methylmalonyl-CoA; L-Malyl-CoA; 3-Hydroxypropionyl-CoA; L-erythro-3-Methylmalyl-CoA; 2-Methylfumaryl-CoA; 4-Hydroxybutyryl-CoA; 3-Methylfumaryl-CoA

The pathway described above: Carbon fixation pathways in prokaryotes - Nitrospirillum viridazoti
KEGG pathway nao00720
Class: Metabolism > Energy metabolism

Carbon fixation is an important pathway for autotrophs living in various environments. Plants and cyanobacteria fix CO2 as organic compounds using solar energy mainly by the reductive pentose phosphate cycle (also called Calvin cycle, Calvin-Benson cycle, or Calvin-Benson-Bassham cycle). There are, at least, five additional carbon fixation pathways known to exist in autotrophic bacteria and archaea, which differ in reducing compounds, energy source, and oxygen sensitivity of enzymes. (i) The reductive citric acid cycle (Arnon-Buchanan cycle) is found in microaerophiles and anaerobes, such as green sulfur bacteria. In one complete turn of this cycle, four molecules of CO2 are fixed by the enzymes that are sensitive to oxygen, resulting in the production of one molecule of oxaloacetate, which is itself an intermediate of the cycle. (ii) The reductive acetyl-CoA pathway (Wood-Ljungdahl pathway) is found in strictly anaerobic bacteria and archaea (Proteobacteria, Planctomycetes, Spirochaetes, and Euryarchaeota), some of which are methane-forming. A bifunctional enzyme, carbon monoxide dehydrogenase/acetyl-CoA synthase, catalyzes the reactions from CO2 to CO and from CO2 to a methyl group, and then to generate acetyl-CoA. (iii) The 3-hydroxypropionate bicycle is found in some green non-sulphur bacteria of the family Chloroflexaceae. In one complete turn of this bicycle, three molecules of bicarbonate are converted into one molecule of pyruvate. In addition, this bicycle provides the secondary benefit of useful intermediates for biosynthesis: acetyl-CoA, glyoxylate, and succinyl-CoA. (iv) The hydroxypropionate-hydroxybutyrate cycle is found in aerobic Crenarchaeota, Acidianus, Metallosphaera, and Sulfolobales. Some of the intermediates and the carboxylation reactions are the same as in the 3-hydroxypropionate bicycle. One complete turn of this cycle generates two molecules of acetyl-CoA, one of which is reutilized in the the cycle and the other is removed for cell material biosynthesis. (v) The dicarboxylate-hydroxybutyrate cycle was named after its intermediates: succinate (a kind of dicarboxylate) and hydroxybutyrate. This cycle has been found only in Ignicoccus hospitals, a strictly anaerobic hyperthermophilic archaea. Recent genome study suggests that this cycle may exist in Desulfurococcales (to which Ignicoccus belongs) and Thermoproteales (a taxon close to the origin of archaea). The first half of the cycle, from acetyl-CoA to succinate-CoA, corresponds to the reductive citric acid cycle and the latter half of the cycle, from succinate-CoA to two molecules of acetyl-CoA, corresponds to the hydroxypropionate-hydroxybutyrate cycle.

[Modules complete in this genome]
  Phosphate acetyltransferase-acetate kinase pathway, acetyl-CoA => acetate (M00579)

[Related pathways]
  Carbon fixation by Calvin cycle
